Protein homeostasis > ubiquitin-proteasome system > ubiquitin-fold protein conjugation > Cullin-based ubiquitylation complexes > SKP1-CUL1-FBX (SCF) E3 ubiquitin ligase complexes > F-BOX substrate adaptor activities > substrate adaptor (EDL)
Sequoiadendron giganteum, MapMan bin assignment (PLAZA 5.0)

Identifier: 19.2.2.8.1.4.2
Parent bin: Protein homeostasis > ubiquitin-proteasome system > ubiquitin-fold protein conjugation > Cullin-based ubiquitylation complexes > SKP1-CUL1-FBX (SCF) E3 ubiquitin ligase complexes > F-BOX substrate adaptor activities

Genes assigned to this bin (3):
- SEGI_28388
- SEGI_32380
- SEGI_33966
